# Drug metabolism - other enzymes - Cebidichthys violaceus (monkeyface prickleback)
KEGG pathway cve00983
Organism: Cebidichthys violaceus (monkeyface prickleback) (Eukaryotes > Animals > Fishes > other Teleostei)
The steps and any description are KEGG's general ones. This genome's genes are matched to them by orthology.
Class: Metabolism > Xenobiotics biodegradation and metabolism

[Reactions]
- Capecitabine (JAN/USP/INN) => 5'-Deoxy-5-fluorocytidine. Capecitabine + H2O <=> 5'-Deoxy-5-fluorocytidine + 1-Pentanol + CO2 (R08220, EC 3.1.1.1). Catalysed by carboxylesterase 2: ces2b (137880836).
- 5'-Deoxy-5-fluorocytidine => Doxifluridine (JP19/INN). 5'-Deoxy-5-fluorocytidine + H2O <=> 5'-Deoxy-5-fluorouridine + Ammonia (R08221, EC 3.5.4.5). Catalysed by cytidine deaminase: 137879400, zgc:103586 (137885899); cytidine deaminase: cdadc1 (137879186).
- Fluorouracil (JP19/USP/INN) => 5,6-Dihydro-5-fluorouracil. 5-FU + NADPH + H+ <=> 5,6-Dihydro-5-fluorouracil + NADP+ (R08226, EC 1.3.1.2). Catalysed by dihydropyrimidine dehydrogenase (NADP+): dpydb (137866053).
- alpha-Fluoro-beta-ureidopropionic acid => alpha-Fluoro-beta-alanine. alpha-Fluoro-beta-ureidopropionic acid + H2O <=> alpha-Fluoro-beta-alanine + CO2 + Ammonia (R08228, EC 3.5.1.6). Catalysed by beta-ureidopropionase: upb1 (137879897).
- Fluorouracil (JP19/USP/INN) <=> 5-Fluorouridine. 5-FU + alpha-D-Ribose 1-phosphate <=> 5-Fluorouridine + Orthophosphate (R08229, EC 2.4.2.3). Catalysed by uridine phosphorylase: upp2 (137867240), upp1 (137891553).
- 5-Fluorouridine => 5-Fluorouridine monophosphate. 5-Fluorouridine + ATP <=> 5-Fluorouridine monophosphate + ADP (R08232, EC 2.7.1.48). Catalysed by uridine kinase: uck2b (137866029), uck1 (137869333), uck2a (137870549), si:ch211-243j20.2 (137871284), uckl1a (137889676).
- 5-Fluorouridine monophosphate => 5-Fluorouridine diphosphate. ATP + 5-Fluorouridine monophosphate <=> ADP + 5-Fluorouridine diphosphate (R11891, EC 2.7.4.14). Catalysed by UMP-CMP kinase: cmpk1 (137892600).
- 5-Fluorouridine diphosphate => 5-Fluorodeoxyuridine diphosphate. 5-Fluorodeoxyuridine diphosphate + Thioredoxin disulfide + H2O <=> 5-Fluorouridine diphosphate + Thioredoxin (R11893, EC 1.17.4.1). Catalysed by ribonucleoside-diphosphate reductase subunit M1: 137872992, 137876773; ribonucleoside-diphosphate reductase subunit M2: 137871340, 137871341, rrm2b (137886154).
- 5-Fluorodeoxyuridine diphosphate => 5-Fluorodeoxyuridine triphosphate. ATP + 5-Fluorodeoxyuridine diphosphate <=> ADP + 5-Fluorodeoxyuridine triphosphate (R11895, EC 2.7.4.6). Catalysed by nucleoside-diphosphate kinase: nme6 (137882379), nme7 (137883721), 137884109, nme4 (137885549), nme3 (137885557).
- 5-Fluorodeoxyuridine triphosphate => 5-Fluorodeoxyuridine monophosphate. 5-Fluorodeoxyuridine triphosphate + H2O <=> 5-Fluorodeoxyuridine monophosphate + Diphosphate (R11896, EC 3.6.1.23). Catalysed by dUTP diphosphatase: dut (137888769).
- 5-Fluorodeoxyuridine monophosphate => 5-Fluorodeoxyuridine diphosphate. ATP + 5-Fluorodeoxyuridine monophosphate <=> ADP + 5-Fluorodeoxyuridine diphosphate (R11892, EC 2.7.4.14). Catalysed by UMP-CMP kinase: cmpk1.
- 5-Fluorouridine diphosphate => 5-Fluorouridine triphosphate. ATP + 5-Fluorouridine diphosphate <=> ADP + 5-Fluorouridine triphosphate (R11894, EC 2.7.4.6). Catalysed by nucleoside-diphosphate kinase: nme6, nme7, 137884109, nme4, nme3.
- Floxuridine (USP/INN) => 5-Fluorodeoxyuridine monophosphate. 5-Fluorodeoxyuridine + ATP <=> 5-Fluorodeoxyuridine monophosphate + ADP (R08233, EC 2.7.1.21). Catalysed by thymidine kinase: tk2 (137877534), tk1 (137886489).
- Fluorouracil (JP19/USP/INN) => 5-Fluorouridine monophosphate. 5-FU + 5-Phospho-alpha-D-ribose 1-diphosphate <=> 5-Fluorouridine monophosphate + Diphosphate (R08231, EC 2.4.2.10). Catalysed by uridine monophosphate synthetase: umps (137866009).
- Mercaptopurine (INN) => 6-Thiourate. 6-Mercaptopurine + 2 H2O + 2 Oxygen <=> 6-Thiourate + 2 Hydrogen peroxide (R08235, EC 1.17.3.2). Catalysed by xanthine dehydrogenase/oxidase: xdh (137887496).
- Mercaptopurine (INN) => 6-Methylmercaptopurine. 6-Mercaptopurine + S-Adenosyl-L-methionine <=> 6-Methylmercaptopurine + S-Adenosyl-L-homocysteine (R08236, EC 2.1.1.67). Catalysed by thiopurine S-methyltransferase: 137872833.
- 6-Methylmercaptopurine => 6-Methylthiopurine 5'-monophosphate ribonucleotide. 6-Methylmercaptopurine + 5-Phospho-alpha-D-ribose 1-diphosphate <=> 6-Methylthiopurine 5'-monophosphate ribonucleotide + Diphosphate (R08238, EC 2.4.2.8). Catalysed by hypoxanthine phosphoribosyltransferase: hprt1 (137875231), hprt1l (137880831).
- Mercaptopurine (INN) => 6-Thioinosine-5'-monophosphate. 6-Mercaptopurine + 5-Phospho-alpha-D-ribose 1-diphosphate <=> 6-Thioinosine-5'-monophosphate + Diphosphate (R08237, EC 2.4.2.8). Catalysed by hypoxanthine phosphoribosyltransferase: hprt1, hprt1l.
- 6-Thioinosine-5'-monophosphate => 6-Methylthiopurine 5'-monophosphate ribonucleotide. 6-Thioinosine-5'-monophosphate + S-Adenosyl-L-methionine <=> 6-Methylthiopurine 5'-monophosphate ribonucleotide + S-Adenosyl-L-homocysteine (R08239, EC 2.1.1.67). Catalysed by thiopurine S-methyltransferase: 137872833.
- 6-Thioinosine-5'-monophosphate => 6-Thioxanthine 5'-monophosphate. 6-Thioinosine-5'-monophosphate + NAD+ + H2O <=> 6-Thioxanthine 5'-monophosphate + NADH + H+ (R08240, EC 1.1.1.205). Catalysed by IMP dehydrogenase: 137877002, impdh1a (137881323), impdh2 (137889319).
- 6-Thioxanthine 5'-monophosphate => 6-Thioguanosine monophosphate. 6-Thioxanthine 5'-monophosphate + ATP + L-Glutamine + H2O <=> 6-Thioguanosine monophosphate + AMP + Diphosphate + L-Glutamate (R08244, EC 6.3.5.2). Catalysed by GMP synthase (glutamine-hydrolysing): gmps (137871005).
- 6-Thioguanosine monophosphate => 6-Methylthioguanosine monophosphate. 6-Thioguanosine monophosphate + S-Adenosyl-L-methionine <=> 6-Methylthioguanosine monophosphate + S-Adenosyl-L-homocysteine (R08246, EC 2.1.1.67). Catalysed by thiopurine S-methyltransferase: 137872833.
- Tioguanine (INN) => 6-Thioguanosine monophosphate. Thioguanine + 5-Phospho-alpha-D-ribose 1-diphosphate <=> 6-Thioguanosine monophosphate + Diphosphate (R08245, EC 2.4.2.8). Catalysed by hypoxanthine phosphoribosyltransferase: hprt1, hprt1l.
- Isoniazid (JP19/USP/INN) => N-Acetylisoniazid. Acetyl-CoA + Isoniazid <=> CoA + N-Acetylisoniazid (R08248, EC 2.3.1.5). Catalysed by arylamine N-acetyltransferase: 137887500, 137887513, 137887581, 137887630.
- Acetylhydrazine => N,N'-Diacetylhydrazine. Acetyl-CoA + Acetylhydrazine <=> CoA + N,N'-Diacetylhydrazine (R08250, EC 2.3.1.5). Catalysed by arylamine N-acetyltransferase: 137887500, 137887513, 137887581, 137887630.
- Hydrazine => Acetylhydrazine. Acetyl-CoA + Hydrazine <=> CoA + Acetylhydrazine (R11902, EC 2.3.1.5). Catalysed by arylamine N-acetyltransferase: 137887500, 137887513, 137887581, 137887630.
- Hepatotoxins => R-S-Glutathione. Hepatotoxins + Glutathione <=> R-S-Glutathione (R11905, EC 2.5.1.18). Catalysed by glutathione S-transferase: gstt1a (137866724), gstt2 (137866858), 137872628, 137872629, 137872630, 137872631, 137872632, 137872635, 137877314, 137880014, mgst3b (137880516), 137881639, 137889326, mgst3a (137892877).
- Irinotecan (INN) => SN-38. Irinotecan + H2O <=> SN-38 + 1,4'-Bipiperidine-1'-carboxylic acid (R08255, EC 3.1.1.1). Catalysed by carboxylesterase 2: ces2b.
- SN-38 => SN38 glucuronide. SN-38 + UDP-glucuronate <=> SN38 glucuronide + UDP (R08259, EC 2.4.1.17). Catalysed by glucuronosyltransferase: ugt5g1 (137874696), ugt5d1 (137876717), 137879793, 137879859, 137879861, 137879862, 137887398, 137887399, ugt5c1 (137887806), 137892627, 137892761, 137892768, 137892776, 137892784, 137892793, 137892802, 137892811, 137892822, 137892829, 137892839.
- SN38 glucuronide => SN-38. SN38 glucuronide + H2O <=> SN-38 + D-Glucuronate (R08260, EC 3.2.1.31). Catalysed by beta-glucuronidase: gusb (137886831).
- NPC => SN-38. NPC + H2O <=> SN-38 + 4-Amino-1-piperidinecarboxylic acid (R08258, EC 3.1.1.1). Catalysed by carboxylesterase 2: ces2b.
